NAD(+) biosynthesis in Candidatus Nitrosarchaeum limnium BG20

Class: Cofactor biosynthesis. Proteins placed by automatic annotation (unreviewed entries).

Sub-pathway: NAD(+) from deamido-NAD(+) (ammonia route)
Step 1 of 1: NAD(+) synthase (EC 6.3.1.5). Genes: nadE_1 (BG20_I1222, S2ESM8)
  deamido-NAD(+) + NH4(+) + ATP = AMP + diphosphate + NAD(+) + H(+) [RHEA:21188]

Sub-pathway: NAD(+) from nicotinamide D-ribonucleotide
Step 1 of 1: nicotinamide-nucleotide adenylyltransferase (EC 2.7.7.1). Genes: BG20_I1508 (S2E693), BG20_I0076 (S2E6F4)
  beta-nicotinamide D-ribonucleotide + ATP + H(+) = diphosphate + NAD(+) [RHEA:21360]

Sub-pathway: quinolinate from iminoaspartate
Step 1 of 1: quinolinate synthase (EC 2.5.1.72). Genes: nadA (BG20_I0695, S2EUE8)
  iminosuccinate + dihydroxyacetone phosphate = quinolinate + phosphate + 2 H2O + H(+) [RHEA:25888]

Not placed at a step:
Other members. Genes: nadC (BG20_I0690, S2E983)
